Trans-cinnamate biosynthesis in Prunus yedoensis var. nudiflora

Class: Phenylpropanoid metabolism. Proteins placed by automatic annotation (unreviewed entries).

Sub-pathway: trans-cinnamate from L-phenylalanine
Step 1 of 1: phenylalanine ammonia-lyase (EC 4.3.1.24); phenylalanine/tyrosine ammonia-lyase (EC 4.3.1.25). Genes: Pyn_02483 (A0A314UX18), Pyn_12369 (A0A314YJN3), Pyn_21018 (A0A314ZSD2), Pyn_16269 (A0A314ZW78)
  L-phenylalanine = (E)-cinnamate + NH4(+) [RHEA:21384]
